Organism: Ananas comosus

Inferred computationally, by protein orthology, from the curated rice pathway; names of forms and residue numbers follow that pathway's proteins.

Steps:

Step 1: 4-(2'-carboxyphenyl)-4-oxobutyryl-CoA->coenzyme A+1,4-dihydroxy-2-naphthoate
Equation: 4-(2'-carboxyphenyl)-4-oxobutyryl-CoA [cytoplasm] -> CoA-SH [plastid stroma] + 1,4-dihydroxy-2-naphthoate [plastid stroma]
Enzyme or catalyst: LOC109717269 [plastid stroma]
Where:
  CoA-SH = coenzyme A(4-)
  1,4-dihydroxy-2-naphthoate = 1,4-dihydroxy-2-naphthoic acid

Participating genes (1): LOC109717269

Name of the pathway: Phylloquinone biosynthesis
Plant Reactome R-ACO-1119498; GO: phylloquinone biosynthetic process (GO:0042372)

Part of: Cofactor biosyntheses